MapMan bin: Photosynthesis > photophosphorylation > photosystem II > photosynthetic acclimation > thylakoid grana stacking > regulatory factor (CURT)
Species: Salvia bowleyana
Database: MapMan bin assignment (PLAZA 5.0)
Identifier: 1.1.1.5.4.2
Parent bin: Photosynthesis > photophosphorylation > photosystem II > photosynthetic acclimation > thylakoid grana stacking

Genes assigned to this bin (7):
- SalBow2G2601
- SalBow5G5321
- SalBow3G2037
- SalBow3G4294
- SalBow3G4093
- SalBow5G0921
- SalBow3G4067
